PI3K/AKT activation

Organism: Rattus norvegicus
Source: Reactome R-RNO-198203; GO: phosphatidylinositol 3-kinase/protein kinase B signal transduction (GO:0043491)

Inferred computationally, by protein orthology, from the curated human pathway; names of forms and residue numbers follow that pathway's proteins.

Evidence (PubMed): 12123609, 10579926

Part of: Signaling by NTRK1 (TRKA)

Steps in order:

Reaction 1: Active IRS recruits PI3K to the plasma membrane and activates it
Activated TrkA receptor:Phospho-IRS1/2 [plasma membrane] + PI3K [cytosol] => Activated TrkA receptor:Phospho-IRS1/2:PI3K(p85:p110) [plasma membrane]
Where:
  Activated TrkA receptor:Phospho-IRS1/2 = complex of beta-NGF homodimer, 2 p-5Y-NTRK1 (Ntrk1), p-Y-IRS1,p-Y-IRS2
  beta-NGF homodimer = complex of 2 beta-NGF
  p-5Y-NTRK1 (Ntrk1): with O4'-phospho-L-tyrosine at 496, O4'-phospho-L-tyrosine at 676, O4'-phospho-L-tyrosine at 680, O4'-phospho-L-tyrosine at 681, O4'-phospho-L-tyrosine at 791
  p-Y-IRS1,p-Y-IRS2 = any of phospho-Irs1 {O4'-phospho-L-tyrosine}, phospho-Irs2
  phospho-Irs2: with O4'-phospho-L-tyrosine
  PI3K = complex of PI3K-catalytic subunit, PI3K-regulatory subunit
  PI3K-catalytic subunit = any of PIK3CA, Pik3cb
  PI3K-regulatory subunit = any of PIK3R1, PIK3R2
  Activated TrkA receptor:Phospho-IRS1/2:PI3K(p85:p110) = complex of Activated TrkA receptor:Phospho-IRS1/2, PI3K
Evidence (PubMed): 11147812
Next: step 2
Leads on, in another pathway, to: PI3K phosphorylates PIP2 to PIP3 (in PI3K/AKT Signaling)

Reaction 2: PI3K produces PIP3 and other phosphatidyl inositides
ATP [cytosol] + PIP2 [plasma membrane] => PIP3 [plasma membrane] + ADP [cytosol]
Catalyst: Activated TrkA receptor:Phospho-IRS1/2:PI3K(p85:p110) [plasma membrane], 1-phosphatidylinositol-4,5-bisphosphate 3-kinase activity (active unit: PI3K) (EC 2.7.1.153)
Where:
  PIP2 = 1-phosphatidyl-1D-myo-inositol 4,5-bisphosphate(5-)
  PIP3 = 1-phosphatidyl-1D-myo-inositol 3,4,5-trisphosphate(7-)
Evidence (PubMed): 11147812
Next: step 3
Leads on, in another pathway, to: PIP3 recruits AKT to the membrane (in CD28 dependent PI3K/Akt signaling); PIP3 recruits PDPK1 to the membrane (in GPVI-mediated activation cascade); PI3K/AKT Signaling; PIP3 recruits PDK1 and AKT to the membrane (in G beta:gamma signalling through PI3Kgamma); PTEN dephosphorylates PIP3 (in Downstream TCR signaling)

Reaction 3: PIP3 binds to RhoA and activates it
PIP3 + RHOA => PIP3:RhoA
Compartment: plasma membrane
Where:
  PIP3:RhoA = complex of PIP3, RHOA
Evidence (PubMed): 7954816, 23669310, 17245604
Follows, from another pathway: G beta:gamma activated PI3Kgamma converts PIP2 to PIP3 (in G beta:gamma signalling through PI3Kgamma)

Participating genes (9): Irs1, Irs2, Ngf, Ntrk1, Pik3ca, Pik3cb, Pik3r1, Pik3r2, Rhoa